Organism: Melioribacter roseus P3M-2, genome GCF_000279145.1 (Other_Bacteria); 7 of 16 orthologous groups of one pathway present.

- RpoA, DNA-directed RNA polymerase, alpha subunit/40 kD subunit (COG0202): MROS_RS00995 (WP_014854870.1, 331 aa)
- RpoB, DNA-directed RNA polymerase, beta subunit/140 kD subunit (COG0085): MROS_RS01165 (WP_014854904.1, 1259 aa)
- RpoC, DNA-directed RNA polymerase, beta' subunit/160 kD subunit (COG0086): MROS_RS01160 (WP_014854903.1, 1412 aa)
- RpoD, DNA-directed RNA polymerase, sigma subunit (sigma70/sigma32) (COG0568): MROS_RS00950 (WP_014854861.1, 284 aa), MROS_RS14265 (WP_014857434.1, 286 aa)
- RpoE, DNA-directed RNA polymerase specialized sigma subunit, sigma24 family (COG1595): MROS_RS02350 (WP_014855128.1, 198 aa), MROS_RS03795 (WP_014855410.1, 192 aa), MROS_RS03840 (WP_014855419.1, 189 aa), MROS_RS04240 (WP_014855495.1, 169 aa), MROS_RS08940 (WP_014856406.1, 196 aa), MROS_RS09055 (WP_014856424.1, 188 aa), MROS_RS09575 (WP_014856520.1, 195 aa), MROS_RS10260 (WP_014856653.1, 184 aa), MROS_RS14260 (WP_014857433.1, 195 aa)
- RpoN, DNA-directed RNA polymerase specialized sigma subunit, sigma54 homolog (COG1508): MROS_RS05790 (WP_014855800.1, 490 aa)
- FliA, DNA-directed RNA polymerase specialized sigma subunit (COG1191): MROS_RS11090 (WP_014856812.1, 211 aa)
Not found in this genome: RpoE (COG3343), RpoEps (COG5503), RpoF (COG1460), RpoZ (COG1758), RPB5 (COG2012), RPB7 (COG1095), RPB9 (COG1594), RPB11 (COG1761), RPC10 (COG1996)

Pathway or system: RNA polymerase.
